DTTP biosynthesis in Orrella marina

Class: Pyrimidine metabolism. Proteins placed by automatic annotation (unreviewed entries).

Member: thymidylate synthase (EC 2.1.1.45). Genes: thyA (DBV39_04410, A0A2R4XH13)
  dUMP + (6R)-5,10-methylene-5,6,7,8-tetrahydrofolate = 7,8-dihydrofolate + dTMP [RHEA:12104]
